A KEGG organism pathway
Organism: Chitinophaga oryzae (Prokaryotes > Bacteria > Bacteroidota > Chitinophaga)
Genes are placed on KEGG's reference pathway by orthology. The organism may not use every step.

## Reactions
- Succinate + Quinone => Fumarate + Hydroquinone. Quinone + Succinate <=> Hydroquinone + Fumarate (R02164, EC 1.3.5.1). Catalysed by succinate dehydrogenase flavoprotein subunit: HF329_19095, HF329_24800; succinate dehydrogenase iron-sulfur subunit: HF329_19090, HF329_24795; succinate dehydrogenase cytochrome b subunit: HF329_19100, HF329_24805.
- Ubiquinone + NADH + H+ => Ubiquinol + NAD+. Ubiquinone + NADH + H+ + 4 H+ <=> Ubiquinol + NAD+ + 4 H+ (R11945, EC 7.1.1.2). Catalysed by NADH-quinone oxidoreductase subunit A: HF329_02585, HF329_29690; NADH-quinone oxidoreductase subunit B: HF329_02590, HF329_29695; NADH-quinone oxidoreductase subunit C: HF329_29700; NADH-quinone oxidoreductase subunit D: HF329_29705; NADH-quinone oxidoreductase subunit E: nuoE (HF329_02600), HF329_29710; NADH-quinone oxidoreductase subunit F: nuoF (HF329_02605), nuoF (HF329_29720); NADH-quinone oxidoreductase subunit G: HF329_29730; NADH-quinone oxidoreductase subunit H: nuoH (HF329_02615), nuoH (HF329_29735); NADH-quinone oxidoreductase subunit I: nuoI (HF329_02620), nuoI (HF329_29740); NADH-quinone oxidoreductase subunit J: nuoJ (HF329_02625), HF329_29745; NADH-quinone oxidoreductase subunit K: nuoK (HF329_02630), nuoK (HF329_29750); NADH-quinone oxidoreductase subunit L: nuoL (HF329_02635), nuoL (HF329_29755); NADH-quinone oxidoreductase subunit M: nuoM (HF329_02640), HF329_29760; NADH-quinone oxidoreductase subunit N: HF329_02645, HF329_29765; NADH-quinone oxidoreductase subunit C/D: nuoC (HF329_02595).

## Other genes on the map
- HF329_20540: NAD(P)/FAD-dependent oxidoreductase [K03885; EC 1.6.5.9]
- cyoE (HF329_26540): protoheme IX farnesyltransferase [K02257; EC 2.5.1.141]
- HF329_26545: cytochrome c oxidase subunit 3 [K02276; EC 7.1.1.9]
- HF329_26550: cytochrome c oxidase subunit 3 [K02276; EC 7.1.1.9]
- HF329_01715: cbb3-type cytochrome c oxidase subunit I [K02274; EC 7.1.1.9]
- HF329_26535: cbb3-type cytochrome c oxidase subunit I [K02274; EC 7.1.1.9]
- HF329_01720: cytochrome C oxidase subunit II [K02275; EC 7.1.1.9]
- HF329_26530: cytochrome c oxidase subunit II [K02275; EC 7.1.1.9]
- HF329_24865: COX15/CtaA family protein [K02259; EC 1.17.99.9]
- ccoN (HF329_25645): cytochrome-c oxidase, cbb3-type subunit I [K15862; EC 7.1.1.9]
- HF329_25635: c-type cytochrome [K00406]
- HF329_27495: cytochrome ubiquinol oxidase subunit I [K00425; EC 7.1.1.7]
- cydB (HF329_27490): cytochrome d ubiquinol oxidase subunit II [K00426; EC 7.1.1.7]
- HF329_28415: c-type cytochrome [K08738]
- HF329_22790: F0F1 ATP synthase subunit alpha [K02111; EC 7.1.2.2, 7.2.2.1]
- HF329_29530: F0F1 ATP synthase subunit beta [K02112; EC 7.1.2.2, 7.2.2.1]
- atpG (HF329_28965): ATP synthase F1 subunit gamma [K02115]
- atpH (HF329_22795): ATP synthase F1 subunit delta [K02113]
- atpC (HF329_29535): ATP synthase F1 subunit epsilon [K02114]
- atpB (HF329_22810): F0F1 ATP synthase subunit A [K02108]
- atpF (HF329_22800): F0F1 ATP synthase subunit B [K02109]
- atpE (HF329_22805): ATP synthase F0 subunit C [K02110]
- HF329_01615: inorganic diphosphatase [K01507; EC 3.6.1.1]
- HF329_02480: inorganic diphosphatase [K01507; EC 3.6.1.1]
- HF329_03295: inorganic diphosphatase [K01507; EC 3.6.1.1]
- ppk1 (HF329_06850): polyphosphate kinase 1 [K00937; EC 2.7.4.1]
- ppk1 (HF329_22270): polyphosphate kinase 1 [K00937; EC 2.7.4.1]

Name of this pathway: Oxidative phosphorylation - Chitinophaga oryzae
KEGG pathway coy00190
Class: Metabolism > Energy metabolism

## Modules complete in this genome
- NADH:quinone oxidoreductase, prokaryotes (M00144)
- Cytochrome c oxidase, prokaryotes (M00155)
- F-type ATPase, prokaryotes and chloroplasts (M00157)
